Organism: Microbacterium aerolatum. Proteins placed by automatic annotation (unreviewed entries).

Sub-pathway: (S)-tetrahydrodipicolinate from L-aspartate
Step 1 of 4: aspartate kinase (EC 2.7.2.4). Genes: MAE01_28610 (A0A511AHN4)
  L-aspartate + ATP = 4-phospho-L-aspartate + ADP [RHEA:23776]
Step 2 of 4: aspartate-semialdehyde dehydrogenase (EC 1.2.1.11). Genes: asd (MAE01_28620, A0A511AI22)
  L-aspartate 4-semialdehyde + phosphate + NADP(+) = 4-phospho-L-aspartate + NADPH + H(+) [RHEA:24284]
Step 3 of 4: 4-hydroxy-tetrahydrodipicolinate synthase (EC 4.3.3.7). Genes: dapA (MAE01_03240, A0A511AAD5)
  L-aspartate 4-semialdehyde + pyruvate = (2S,4S)-4-hydroxy-2,3,4,5-tetrahydrodipicolinate + H2O + H(+) [RHEA:34171]

Sub-pathway: LL-2,6-diaminopimelate from (S)-tetrahydrodipicolinate (succinylase route)
Step 1 of 3: 2,3,4,5-tetrahydropyridine-2,6-dicarboxylate N-succinyltransferase (EC 2.3.1.117). Genes: dapD (MAE01_25130, A0A511ANH1)
  (S)-2,3,4,5-tetrahydrodipicolinate + succinyl-CoA + H2O = (S)-2-succinylamino-6-oxoheptanedioate + CoA [RHEA:17325]

Sub-pathway: DL-2,6-diaminopimelate from LL-2,6-diaminopimelate
Step 1 of 1: diaminopimelate epimerase (EC 5.1.1.7). Genes: dapF (MAE01_03370, A0A511AEU2)
  (2S,6S)-2,6-diaminopimelate = meso-2,6-diaminopimelate [RHEA:15393]

Sub-pathway: L-lysine from DL-2,6-diaminopimelate
Step 1 of 1: diaminopimelate decarboxylase (EC 4.1.1.20). Genes: lysA (MAE01_02340, A0A511AA46)
  meso-2,6-diaminopimelate + H(+) = L-lysine + CO2 [RHEA:15101]

Pathway: L-lysine biosynthesis via DAP pathway (amino-acid biosynthesis) in Microbacterium aerolatum.
